# Lysine degradation - Gracilibacillus caseinilyticus
KEGG pathway gcs00310
Organism: Gracilibacillus caseinilyticus (Prokaryotes > Bacteria > Bacilli > Gracilibacillus)
The steps and any description are KEGG's general ones. This genome's genes are matched to them by orthology.
Class: Metabolism > Amino acid metabolism

[Reactions]
  5-Oxopentanoate <=> Glutarate. 5-Oxopentanoate + NAD+ + H2O <=> Glutarate + NADH + H+ (R02401, EC 1.2.1.20). Catalysed by succinate-semialdehyde dehydrogenase / glutarate-semialdehyde dehydrogenase: MUN88_00185.
  Acetoacetyl-CoA => Acetyl-CoA. 2 Acetyl-CoA <=> CoA + Acetoacetyl-CoA (R00238, EC 2.3.1.9). Catalysed by acetyl-CoA C-acetyltransferase: MUN88_01890, MUN88_10345.
  L-Lysine <=> D-Lysine (R00460, EC 5.1.1.10). Catalysed by amino-acid racemase: MUN88_01090.
  [Dihydrolipoyllysine-residue succinyltransferase] S-glutaryldihydrolipoyllysine => Glutaryl-CoA. Glutaryl-CoA + Enzyme N6-(dihydrolipoyl)lysine <=> CoA + [Dihydrolipoyllysine-residue succinyltransferase] S-glutaryldihydrolipoyllysine (R02571, EC 2.3.1.61). Catalysed by 2-oxoglutarate dehydrogenase E2 component (dihydrolipoamide succinyltransferase): odhB (MUN88_11530).
  Enzyme N6-(dihydrolipoyl)lysine => Enzyme N6-(lipoyl)lysine. Enzyme N6-(dihydrolipoyl)lysine + NAD+ <=> Enzyme N6-(lipoyl)lysine + NADH + H+ (R07618, EC 1.8.1.4). Catalysed by dihydrolipoyl dehydrogenase: lpdA (MUN88_04355), lpdA (MUN88_15750), lpdA (MUN88_18415).
  D-Lysine <=> 6-Amino-2-oxohexanoate. D-Lysine + 2-Oxo acid <=> 6-Amino-2-oxohexanoate + D-Amino acid (R02851, EC 2.6.1.21). Catalysed by D-alanine transaminase: dat (MUN88_11070).
  4-Trimethylammoniobutanal => 4-Trimethylammoniobutanoate. 4-Trimethylammoniobutanal + NAD+ + H2O <=> 4-Trimethylammoniobutanoate + NADH + H+ (R03283, EC 1.2.1.3). Catalysed by aldehyde dehydrogenase (NAD+): MUN88_10580, MUN88_18845.
